Transport, extracellular in Herminiimonas arsenicoxydans
Subsystem of EMBL GEMs Herminiimonas arsenicoxydans, a genome-scale metabolic model of Herminiimonas arsenicoxydans. It holds 26 reactions and 19 genes.
The model file names no subsystems; reactions are grouped by the subsystem or pathway that their identifiers have in BiGG, VMH, KEGG or MetaCyc, so a group may be only a fragment of its pathway.

1. 4 aminobutyrate reversible transport in via proton symport
   4-Aminobutanoate [extracellular space] + H+ [extracellular space] <-> 4-Aminobutanoate [cytosol] + H+ [cytosol]

2. Acetaldehyde reversible transport
   Acetaldehyde [extracellular space] <-> Acetaldehyde [cytosol]
   Genes: none (spontaneous)

3. Aspartate transport via proton symport (2 H)
   L-Aspartate [extracellular space] + 2 H+ [extracellular space] -> L-Aspartate [cytosol] + 2 H+ [cytosol]
   Genes: WP_041322278.1

4. Benzoate transport (diffusion)
   Benzoate [extracellular space] <-> Benzoate [cytosol]
   Genes: none (spontaneous)

5. Lysine/Cadaverine antiporter
   1,5-Diaminopentane [cytosol] + H+ [extracellular space] + L-Lysine [extracellular space] -> H+ [cytosol] + L-Lysine [cytosol] + 1,5-Diaminopentane [extracellular space]

6. CO2 transporter via diffusion
   CO2 [extracellular space] <-> CO2 [cytosol]
   Genes: none (spontaneous)

7. D lactate transport via proton symport
   H+ [extracellular space] + D-Lactate [extracellular space] <-> H+ [cytosol] + D-Lactate [cytosol]
   Genes: WP_011871389.1 or WP_011871873.1

8. Fumarate transport via proton symport (2 H)
   Fumarate [extracellular space] + 2 H+ [extracellular space] -> Fumarate [cytosol] + 2 H+ [cytosol]
   Genes: WP_041322278.1

9. Glycolate transport via proton symport, reversible
   Glycolate [extracellular space] + H+ [extracellular space] <-> Glycolate [cytosol] + H+ [cytosol]
   Genes: WP_011871389.1

10. H2O transport via diffusion
   H2O [extracellular space] <-> H2O [cytosol]
   Genes: none (spontaneous)

11. H2St
   Hydrogen sulfide [extracellular space] <-> Hydrogen sulfide [cytosol]
   Genes: none (spontaneous)

12. Potassium reversible transport  via proton symport
   H+ [extracellular space] + Potassium [extracellular space] -> H+ [cytosol] + Potassium [cytosol]
   Genes: WP_011871903.1 or WP_011872467.1 or WP_011872728.1 or (WP_011872728.1 and WP_050756736.1)

13. L lactate reversible transport via proton symport
   H+ [extracellular space] + L-Lactate [extracellular space] <-> H+ [cytosol] + L-Lactate [cytosol]
   Genes: WP_011871389.1 or WP_011871873.1

14. Malate transport via proton symport (2 H)
   2 H+ [extracellular space] + L-Malate [extracellular space] -> 2 H+ [cytosol] + L-Malate [cytosol]
   Genes: WP_041322278.1

15. Sodium proton antiporter  HNA is 11
   Sodium [cytosol] + H+ [extracellular space] -> H+ [cytosol] + Sodium [extracellular space]
   Genes: WP_011870883.1 or WP_011871462.1 or WP_011872374.1 or WP_011872376.1 or WP_011872378.1 or WP_011872379.1

16. Ammonia reversible transport
   Ammonium [extracellular space] <-> Ammonium [cytosol]
   Genes: WP_011869728.1 (can also be spontaneous)

17. NO transport (diffusion)
   Nitric oxide [extracellular space] <-> Nitric oxide [cytosol]

18. O2 transport  diffusion
   O2 [extracellular space] <-> O2 [cytosol]
   Genes: none (spontaneous)

19. Phosphate reversible transport via symport
   H+ [extracellular space] + Phosphate [extracellular space] <-> H+ [cytosol] + Phosphate [cytosol]
   Genes: WP_011871565.1

20. Pantothenate reversible transport via proton symport
   H+ [extracellular space] + (R)-Pantothenate [extracellular space] <-> H+ [cytosol] + (R)-Pantothenate [cytosol]
   Genes: WP_011870204.1

21. L proline reversible transport via proton symport
   H+ [extracellular space] + L-Proline [extracellular space] <-> H+ [cytosol] + L-Proline [cytosol]
   Genes: WP_011870895.1

22. Pyridoxine transport via diffusion
   Pyridoxine [extracellular space] <-> Pyridoxine [cytosol]

23. Spermidine transport out via proton antiport
   Spermidine [cytosol] + H+ [extracellular space] -> H+ [cytosol] + Spermidine [extracellular space]
   Genes: WP_083781025.1

24. L sorbose reversible transport
   L Sorbose [extracellular space] <-> L Sorbose [cytosol]

25. Succinate transport via proton symport (2 H)
   2 H+ [extracellular space] + Succinate [extracellular space] -> 2 H+ [cytosol] + Succinate [cytosol]
   Genes: WP_041322278.1

26. Urea transport via facilitate diffusion
   Urea [extracellular space] <-> Urea [cytosol]
   Genes: WP_011871015.1

Genes: WP_041322278.1, WP_011871389.1, WP_011871873.1, WP_011871903.1, WP_011872467.1, WP_011872728.1, WP_050756736.1, WP_011870883.1, WP_011871462.1, WP_011872374.1, WP_011872376.1, WP_011872378.1, WP_011872379.1, WP_011869728.1, WP_011871565.1, WP_011870204.1, WP_011870895.1, WP_083781025.1, WP_011871015.1